A KEGG organism pathway
Organism: Thermobaculum terrenum (Prokaryotes > Bacteria > Chloroflexota > Thermobaculum)
The steps and any description are KEGG's general ones. This genome's genes are matched to them by orthology.

## Reaction sequence 1
1. alpha-D-Galactose => alpha-D-Galactose 1-phosphate. ATP + alpha-D-Galactose <=> ADP + alpha-D-Galactose 1-phosphate (R01092, EC 2.7.1.6). Catalysed by galactokinase: Tter_0554, Tter_2202.
2. alpha-D-Galactose 1-phosphate <=> UDP-alpha-D-galactose. UDP-glucose + alpha-D-Galactose 1-phosphate <=> D-Glucose 1-phosphate + UDP-alpha-D-galactose (R00955, EC 2.7.7.12). Catalysed by UDPglucose--hexose-1-phosphate uridylyltransferase: Tter_0555, Tter_2204.

## Reaction sequence 2 (genes listed for only part of it)
1. D-Fructose 6-phosphate => D-Glucosamine 6-phosphate. L-Glutamine + D-Fructose 6-phosphate <=> L-Glutamate + D-Glucosamine 6-phosphate (R00768, EC 2.6.1.16). Catalysed by glutamine---fructose-6-phosphate transaminase (isomerizing): Tter_0139, Tter_0502, Tter_2686.
2. D-Glucosamine 6-phosphate <=> alpha-D-Glucosamine 1-phosphate. Reaction R02060. No gene is listed for this step.
3. alpha-D-Glucosamine 1-phosphate => N-Acetyl-alpha-D-glucosamine 1-phosphate. Acetyl-CoA + alpha-D-Glucosamine 1-phosphate <=> CoA + N-Acetyl-alpha-D-glucosamine 1-phosphate (R05332, EC 2.3.1.157). Catalysed by bifunctional UDP-N-acetylglucosamine pyrophosphorylase / glucosamine-1-phosphate N-acetyltransferase: Tter_0017.
4. N-Acetyl-alpha-D-glucosamine 1-phosphate => UDP-N-acetyl-alpha-D-glucosamine. UTP + N-Acetyl-alpha-D-glucosamine 1-phosphate <=> Diphosphate + UDP-N-acetyl-alpha-D-glucosamine (R00416, EC 2.7.7.23). Catalysed by bifunctional UDP-N-acetylglucosamine pyrophosphorylase / glucosamine-1-phosphate N-acetyltransferase: Tter_0017.
5. UDP-N-acetyl-alpha-D-glucosamine => UDP-N-acetyl-3-(1-carboxyvinyl)-D-glucosamine. Phosphoenolpyruvate + UDP-N-acetyl-alpha-D-glucosamine <=> UDP-N-acetyl-3-(1-carboxyvinyl)-D-glucosamine + Orthophosphate (R00660, EC 2.5.1.7). Catalysed by UDP-N-acetylglucosamine 1-carboxyvinyltransferase: Tter_0223.
6. UDP-N-acetyl-3-(1-carboxyvinyl)-D-glucosamine => UDP-N-acetylmuramate. UDP-N-acetylmuramate + NAD+ <=> UDP-N-acetyl-3-(1-carboxyvinyl)-D-glucosamine + NADH + H+ (R03191, EC 1.3.1.98). Catalysed by UDP-N-acetylmuramate dehydrogenase: Tter_1604. Alternatively: UDP-N-acetylmuramate + NADP+ <=> UDP-N-acetyl-3-(1-carboxyvinyl)-D-glucosamine + NADPH + H+ (R03192, EC 1.3.1.98). Catalysed by UDP-N-acetylmuramate dehydrogenase: Tter_1604.

## Reaction sequence 3 (genes listed for only part of it)
1. UDP-glucose => UDP-glucuronate. UDP-glucose + H2O + 2 NAD+ <=> UDP-glucuronate + 2 NADH + 2 H+ (R00286, EC 1.1.1.22). Catalysed by UDPglucose 6-dehydrogenase: Tter_0698, Tter_1130.
2. UDP-glucuronate => UDP-D-xylose. UDP-glucuronate <=> UDP-D-xylose + CO2 (R01384, EC 4.1.1.35). Catalysed by UDP-glucuronate decarboxylase: Tter_1182.
3. UDP-D-xylose <=> UDP-L-arabinose. Reaction R01473. No gene is listed for this step.

## Reaction sequence 4 (genes listed for only part of it)
1. D-Fructose 6-phosphate <=> D-Mannose 6-phosphate. D-Mannose 6-phosphate <=> D-Fructose 6-phosphate (R00772, EC 5.3.1.8). Catalysed by mannose-6-phosphate isomerase: Tter_0465.
2. D-Mannose 6-phosphate <=> D-Mannose 1-phosphate. Reaction R01818. No gene is listed for this step.
3. D-Mannose 1-phosphate <=> GDP-mannose. GTP + D-Mannose 1-phosphate <=> Diphosphate + GDP-mannose (R00885, EC 2.7.7.13). Catalysed by mannose-1-phosphate guanylyltransferase: Tter_0486.

## Further reactions
1,6-Anhydro-N-acetyl-beta-muramate => N-Acetylmuramic acid 6-phosphate. ATP + 1,6-Anhydro-N-acetyl-beta-muramate + H2O <=> ADP + N-Acetylmuramic acid 6-phosphate (R12755, EC 2.7.1.170). Catalysed by anhydro-N-acetylmuramic acid kinase: Tter_2147.
alpha-D-Glucose => alpha-D-Glucose 6-phosphate. ATP + alpha-D-Glucose <=> ADP + alpha-D-Glucose 6-phosphate (R01786, EC 2.7.1.2). Catalysed by glucokinase: Tter_0018, Tter_1197, Tter_2139, Tter_2459.
UDP-glucose <=> UDP-alpha-D-galactose (R00291, EC 5.1.3.2). Catalysed by UDP-glucose 4-epimerase: Tter_1845, Tter_2205.
D-Glucosamine 6-phosphate => D-Fructose 6-phosphate. D-Glucosamine 6-phosphate + H2O <=> D-Fructose 6-phosphate + Ammonia (R00765, EC 3.5.99.6). Catalysed by glucosamine-6-phosphate deaminase: Tter_2131, Tter_2696.
N-Acetyl-D-glucosamine 6-phosphate => D-Glucosamine 6-phosphate. N-Acetyl-D-glucosamine 6-phosphate + H2O <=> D-Glucosamine 6-phosphate + Acetate (R02059, EC 3.5.1.25). Catalysed by N-acetylglucosamine-6-phosphate deacetylase: Tter_1514, Tter_2697.
Chitobiose => N-Acetyl-D-glucosamine. Chitobiose + H2O <=> 2 N-Acetyl-D-glucosamine (R00022, EC 3.2.1.52). Catalysed by beta-N-acetylhexosaminidase: Tter_0445, Tter_2605.
N-Acetylmuramic acid 6-phosphate <=> N-Acetyl-D-glucosamine 6-phosphate. (R)-Lactate + N-Acetyl-D-glucosamine 6-phosphate <=> N-Acetylmuramic acid 6-phosphate + H2O (R08555, EC 4.2.1.126). Catalysed by N-acetylmuramic acid 6-phosphate etherase: Tter_1512.
alpha-D-Glucose 6-phosphate <=> beta-D-Fructose 6-phosphate (R02740, EC 5.3.1.9). Catalysed by glucose-6-phosphate isomerase, archaeal: Tter_2457.
alpha-D-Glucose 6-phosphate <=> D-Fructose 6-phosphate (R13199, EC 5.3.1.9). Catalysed by glucose-6-phosphate isomerase, archaeal: Tter_2457.
D-Glucose 1-phosphate => dTDP-glucose. dTTP + D-Glucose 1-phosphate <=> Diphosphate + dTDP-glucose (R02328, EC 2.7.7.24). Catalysed by glucose-1-phosphate thymidylyltransferase: Tter_1304.
UDP-glucose => UDP-6-sulfoquinovose. UDP-glucose + Sulfite <=> UDP-6-sulfoquinovose + H2O (R05775, EC 3.13.1.1). Catalysed by UDP-sulfoquinovose synthase: Tter_1849.
Arabinan => L-Arabinose. Arabinan + H2O <=> Arabinan + L-Arabinose (R01762, EC 3.2.1.55). Catalysed by alpha-L-arabinofuranosidase: Tter_2206.
GDP-mannose <=> GDP-L-galactose (R00889, EC 5.1.3.18). Catalysed by GDP-D-mannose 3', 5'-epimerase: Tter_1172.
GDP-mannose <=> GDP-L-gulose (R07672, EC 5.1.3.18). Catalysed by GDP-D-mannose 3', 5'-epimerase: Tter_1172.
D-Fructose => D-Fructose 6-phosphate. ATP + D-Fructose <=> ADP + D-Fructose 6-phosphate (R00760, EC 2.7.1.4). Catalysed by fructokinase: Tter_0164.

Name of this pathway: Amino sugar and nucleotide sugar metabolism - Thermobaculum terrenum
KEGG pathway ttr00520
Class: Metabolism > Glycan biosynthesis and metabolism

## Modules complete in this genome
UDP-Gal biosynthesis, Gal => UDP-Gal (M00554)
